L-kynurenine degradation in Lentibacillus amyloliquefaciens

Class: Amino-acid degradation. Proteins placed by automatic annotation (unreviewed entries).

Sub-pathway: L-alanine and anthranilate from L-kynurenine
Step 1 of 1: kynureninase (EC 3.7.1.3). Genes: kynU (AOX59_10505, A0A0U4FEP6)
  3-hydroxy-L-kynurenine + H2O = 3-hydroxyanthranilate + L-alanine + H(+) [RHEA:25143]
  L-kynurenine + H2O = anthranilate + L-alanine + H(+) [RHEA:16813]
